Organism: Streptomonospora litoralis. Proteins placed by automatic annotation (unreviewed entries).

Member: phosphoenolpyruvate carboxykinase (GTP) (EC 4.1.1.32). Genes: pckG (EKD16_20685, A0A4P6Q590)
  oxaloacetate + GTP = phosphoenolpyruvate + GDP + CO2 [RHEA:10388]
Member: fructose-bisphosphatase (EC 3.1.3.11). Genes: glpX (EKD16_03505, A0A4V0ZJ76)
  beta-D-fructose 1,6-bisphosphate + H2O = beta-D-fructose 6-phosphate + phosphate [RHEA:11064]
Member: glucose-6-phosphate isomerase (EC 5.3.1.9). Genes: pgi (EKD16_23125, A0A4P6Q6H9)
  alpha-D-glucose 6-phosphate = beta-D-fructose 6-phosphate [RHEA:11816]
Member: triose-phosphate isomerase (EC 5.3.1.1). Genes: tpiA (EKD16_16330, A0A4P6Q2Z7)
  D-glyceraldehyde 3-phosphate = dihydroxyacetone phosphate [RHEA:18585]

Pathway: gluconeogenesis (carbohydrate biosynthesis) in Streptomonospora litoralis.
